Cytoskeleton organisation > microtubular network > microtubule dynamics > microtubule-stabilizing factor (WDL)
Triticum turgidum, MapMan bin assignment (PLAZA 5.0)

Identifier: 20.1.5.2
Parent bin: Cytoskeleton organisation > microtubular network > microtubule dynamics

Genes assigned to this bin (9):
TRITD3Av1G002600, TRITD3Bv1G002890, TRITD4Av1G099780, TRITD5Av1G220740, TRITD5Bv1G218530, TRITD6Av1G082930, TRITD6Bv1G086630, TRITD7Av1G204110, TRITD7Bv1G157620
